5-phospho-alpha-D-ribose 1-diphosphate biosynthesis in Paraburkholderia ginsengisoli

Class: Metabolic intermediate biosynthesis. Proteins placed by automatic annotation (unreviewed entries).

Sub-pathway: 5-phospho-alpha-D-ribose 1-diphosphate from D-ribose 5-phosphate (route I)
Step 1 of 1: ribose-phosphate diphosphokinase (EC 2.7.6.1). Genes: prs (I6I06_09805, A0A7T4N5B8), prs (I6I06_21985, A0A7T4TCP7)
  D-ribose 5-phosphate + ATP = 5-phospho-alpha-D-ribose 1-diphosphate + AMP + H(+) [RHEA:15609]

Sub-pathway: 5-phospho-alpha-D-ribose 1-diphosphate from D-ribose 5-phosphate (route II)
Step 3 of 3: ribose 1,5-bisphosphate phosphokinase (EC 2.7.4.23). Genes: phnN (I6I06_19575, A0A7T4N8H3)
  alpha-D-ribose 1,5-bisphosphate + ATP = 5-phospho-alpha-D-ribose 1-diphosphate + ADP [RHEA:20109]
